# Nutrient uptake > metal homeostasis > iron > regulation > iron-binding sensor (HRZ/BRUTUS)

Organism: Lonicera japonica
Source: MapMan bin assignment (PLAZA 5.0)

Genes assigned to this bin (2):
- Lj5C150T18
- Lj6A754T51

Identifier: 25.4.2.1.1
Parent bin: Nutrient uptake > metal homeostasis > iron > regulation
